One subsystem of AGORA2 Moraxella canis CCUG 8415A 8415T1, a genome-scale metabolic model of Moraxella canis CCUG 8415A 8415T1, version 2.01: 20 reactions and 16 genes.
Reactions are grouped by the subsystem they have in other AGORA2 strains.

1. alcohol dehydrogenase (ethanol), EC 1.1.1.1, 1.1.1.71
   Ethanol + Nicotinamide adenine dinucleotide <=> Acetaldehyde + proton + Nicotinamide adenine dinucleotide - reduced  (cytoplasm)
   Genes: B0180_RS08245
   Rhea 25293; KEGG R00754; MetaNetX MNXR95725

2. Aldehyde Dehydrogenase (Acetaldehyde, NAD), EC 1.2.1.3, 1.2.1.5
   Acetaldehyde + Water + Nicotinamide adenine dinucleotide => Acetate + 2 proton + Nicotinamide adenine dinucleotide - reduced  (cytoplasm)
   Genes: B0180_RS00570
   Rhea 25297; KEGG R00710; MetaNetX MNXR95749

3. Enolase, EC 4.2.1.11
   D-Glycerate 2-phosphate <=> Water + Phosphoenolpyruvate  (cytoplasm)
   Genes: B0180_RS03040
   Rhea 10167; KEGG R00658; MetaNetX MNXR97932

4. Fructose-Bisphosphate Aldolase, EC 4.1.2.13
   D-Fructose 1,6-bisphosphate <=> Dihydroxyacetone phosphate + Glyceraldehyde 3-phosphate  (cytoplasm)
   Genes: B0180_RS07430
   Rhea 14732; KEGG R01068; MetaNetX MNXR99459

5. Triose-Phosphate Isomerase, EC 5.3.1.1
   Dihydroxyacetone phosphate <=> Glyceraldehyde 3-phosphate  (cytoplasm)
   Genes: B0180_RS05460
   KEGG R01015; MetaNetX MNXR104918

6. Glyceraldehyde-3-Phosphate Dehydrogenase, EC 1.2.1.12, 1.2.1.59
   Glyceraldehyde 3-phosphate + Nicotinamide adenine dinucleotide + hydrogenphosphate <=> 3-Phospho-D-glyceroyl phosphate + proton + Nicotinamide adenine dinucleotide - reduced  (cytoplasm)
   Genes: B0180_RS00140
   Rhea 10303; KEGG R01061; MetaNetX MNXR100040

7. D-Glyceraldehyde-3-phosphate:NADP+ oxidoreductase(phosphorylating), EC 1.2.1.13, 1.2.1.59
   Glyceraldehyde 3-phosphate + Nicotinamide adenine dinucleotide phosphate + hydrogenphosphate <=> 3-Phospho-D-glyceroyl phosphate + proton + Nicotinamide adenine dinucleotide phosphate - reduced  (cytoplasm)
   Genes: B0180_RS03500
   MetaNetX MNXR50925

8. Phosphoglycerate Kinase, EC 2.7.2.3
   3-Phospho-D-glycerate + ATP <=> 3-Phospho-D-glyceroyl phosphate + ADP  (cytoplasm)
   Genes: B0180_RS07440
   Rhea 14804; KEGG R01512; MetaNetX MNXR102538

9. Fructose-Bisphosphatase, EC 3.1.3.11
   D-Fructose 1,6-bisphosphate + Water => D-Fructose 6-phosphate + hydrogenphosphate  (cytoplasm)
   Genes: B0180_RS01395
   MetaNetX MNXR99465

10. beta-D-Glucose 6-phosphate ketol-isomerase, EC 5.3.1.9
   beta-D-glucose 6-phosphate <=> D-Fructose 6-phosphate  (cytoplasm)
   Genes: B0180_RS05325
   MetaNetX MNXR82946

11. Glucose-6-Phosphate Isomerase, EC 5.3.1.9
   D-Glucose 6-phosphate <=> D-Fructose 6-phosphate  (cytoplasm)
   Genes: B0180_RS05325
   MetaNetX MNXR102535

12. L-Lactate Dehydrogenase, EC 1.1.1.27
   L-lactate + Nicotinamide adenine dinucleotide <=> proton + Nicotinamide adenine dinucleotide - reduced + Pyruvate  (cytoplasm)
   Genes: B0180_RS06485
   Rhea 23447; KEGG R00703; MetaNetX MNXR101040

13. phosphoenolpyruvate synthase, EC 2.7.9.2
   ATP + Water + Pyruvate => AMP + 2 proton + Phosphoenolpyruvate + hydrogenphosphate  (cytoplasm)
   Genes: B0180_RS09820
   MetaNetX MNXR4414

14. pyruvate dehydrogenase (dihydrolipoamide) reversible, EC 2.3.1.12
   S-Acetyldihydrolipoamide + Coenzyme A <=> Acetyl-CoA + dihydrolipoamide  (cytoplasm)
   Genes: B0180_RS06855
   MetaNetX MNXR55828

15. pyruvate dehydrogenase (dihydrolipoamide dehydrogenase), EC 1.8.1.4
   dihydrolipoamide + Nicotinamide adenine dinucleotide => proton + lipoamide + Nicotinamide adenine dinucleotide - reduced  (cytoplasm)
   Genes: B0180_RS04735
   MetaNetX MNXR55548

16. Phosphoenolpyruvate Carboxykinase (GTP), EC 4.1.1.32
   GTP + Oxaloacetate => Carbon dioxide + GDP + Phosphoenolpyruvate  (cytoplasm)
   Genes: B0180_RS07285
   MetaNetX MNXR69652

17. Phosphoglycerate Mutase, EC 5.4.2.1, 5.4.2.11, 5.4.2.12
   D-Glycerate 2-phosphate <=> 3-Phospho-D-glycerate  (cytoplasm)
   Genes: B0180_RS07610
   Rhea 15904; KEGG R01518; MetaNetX MNXR102547

18. Phosphoglucomutase, EC 5.4.2.2, 5.4.2.5, 5.4.2.8
   D-Glucose 1-phosphate <=> D-Glucose 6-phosphate  (cytoplasm)
   KEGG R08639; MetaNetX MNXR102548

19. alpha-D-Glucose 6-phosphate ketol-isomerase, EC 5.3.1.9
   D-Glucose 6-phosphate <=> beta-D-glucose 6-phosphate  (cytoplasm)
   Genes: B0180_RS05325
   MetaNetX MNXR69084

20. D-Glyceraldehyde:NAD+ Oxidoreductase Ec:1.2.1.3
   D-Glyceraldehyde + Water + Nicotinamide adenine dinucleotide <=> D-glycerate + 2 proton + Nicotinamide adenine dinucleotide - reduced  (cytoplasm)
   Genes: B0180_RS00570
   MetaNetX MNXR2740

Genes: B0180_RS08245, B0180_RS00570, B0180_RS03040, B0180_RS07430, B0180_RS01395, B0180_RS05325, B0180_RS00140, B0180_RS03500, B0180_RS06485, B0180_RS06855, B0180_RS04735, B0180_RS07285, B0180_RS07440, B0180_RS07610, B0180_RS09820, B0180_RS05460

Subsystem: Glycolysis/gluconeogenesis